A KEGG organism pathway
Organism: Sporosarcina sp. P33 (Prokaryotes > Bacteria > Bacilli > Sporosarcina)
Projected from a reference pathway through KEGG orthologs, so not all of it need apply to this organism.

Reaction sequence 1:
(1) Phosphoenolpyruvate + D-Erythrose 4-phosphate => 2-Dehydro-3-deoxy-D-arabino-heptonate 7-phosphate. Phosphoenolpyruvate + D-Erythrose 4-phosphate + H2O <=> 2-Dehydro-3-deoxy-D-arabino-heptonate 7-phosphate + Orthophosphate (R01826, EC 2.5.1.54). Catalysed by 3-deoxy-7-phosphoheptulonate synthase / chorismate mutase: SporoP33_02485.
(2) 2-Dehydro-3-deoxy-D-arabino-heptonate 7-phosphate => 3-Dehydroquinate. 2-Dehydro-3-deoxy-D-arabino-heptonate 7-phosphate <=> 3-Dehydroquinate + Orthophosphate (R03083, EC 4.2.3.4). Catalysed by 3-dehydroquinate synthase: SporoP33_15135.
(3) 3-Dehydroquinate <=> 3-Dehydroshikimate. 3-Dehydroquinate <=> 3-Dehydroshikimate + H2O (R03084, EC 4.2.1.10). Catalysed by 3-dehydroquinate dehydratase II: SporoP33_00310.
(4) 3-Dehydroshikimate <=> Shikimate. Shikimate + NADP+ <=> 3-Dehydroshikimate + NADPH + H+ (R02413, EC 1.1.1.25). Catalysed by shikimate dehydrogenase: SporoP33_15540.
(5) Shikimate => Shikimate 3-phosphate. ATP + Shikimate <=> ADP + Shikimate 3-phosphate (R02412, EC 2.7.1.71). Catalysed by shikimate kinase: SporoP33_00190.
(6) Shikimate 3-phosphate <=> 5-O-(1-Carboxyvinyl)-3-phosphoshikimate. Phosphoenolpyruvate + Shikimate 3-phosphate <=> Orthophosphate + 5-O-(1-Carboxyvinyl)-3-phosphoshikimate (R03460, EC 2.5.1.19). Catalysed by 3-phosphoshikimate 1-carboxyvinyltransferase: SporoP33_15155.
(7) 5-O-(1-Carboxyvinyl)-3-phosphoshikimate => Chorismate. 5-O-(1-Carboxyvinyl)-3-phosphoshikimate <=> Chorismate + Orthophosphate (R01714, EC 4.2.3.5). Catalysed by chorismate synthase: SporoP33_15130.

Reaction sequence 2:
(1) Chorismate => Anthranilate. Chorismate + Ammonia <=> Anthranilate + Pyruvate + H2O (R00985, EC 4.1.3.27). Catalysed by anthranilate synthase component I: SporoP33_08210. Alternatively: Chorismate + L-Glutamine <=> Anthranilate + Pyruvate + L-Glutamate (R00986, EC 4.1.3.27). Catalysed by anthranilate synthase component I: SporoP33_08210.
(2) Anthranilate <=> N-(5-Phospho-D-ribosyl)anthranilate. N-(5-Phospho-D-ribosyl)anthranilate + Diphosphate <=> Anthranilate + 5-Phospho-alpha-D-ribose 1-diphosphate (R01073, EC 2.4.2.18). Catalysed by anthranilate phosphoribosyltransferase: SporoP33_08205.
(3) N-(5-Phospho-D-ribosyl)anthranilate <=> 1-(2-Carboxyphenylamino)-1-deoxy-D-ribulose 5-phosphate (R03509, EC 5.3.1.24). Catalysed by phosphoribosylanthranilate isomerase: SporoP33_08195.
(4) 1-(2-Carboxyphenylamino)-1-deoxy-D-ribulose 5-phosphate <=> Indoleglycerol phosphate. 1-(2-Carboxyphenylamino)-1-deoxy-D-ribulose 5-phosphate <=> Indoleglycerol phosphate + CO2 + H2O (R03508, EC 4.1.1.48). Catalysed by indole-3-glycerol phosphate synthase: SporoP33_08200.
(5) Indoleglycerol phosphate <=> L-Tryptophan. L-Serine + Indoleglycerol phosphate <=> L-Tryptophan + D-Glyceraldehyde 3-phosphate + H2O (R02722, EC 4.2.1.20). Catalysed by tryptophan synthase alpha chain: SporoP33_08185; tryptophan synthase beta chain: SporoP33_08190.

Reaction sequence 3:
(1) Chorismate <=> Prephenate (R01715, EC 5.4.99.5). Catalysed by chorismate mutase: SporoP33_15140; chorismate mutase: SporoP33_01375; 3-deoxy-7-phosphoheptulonate synthase / chorismate mutase: SporoP33_02485.
(2) Prephenate => Phenylpyruvate. Prephenate <=> Phenylpyruvate + H2O + CO2 (R01373, EC 4.2.1.51). Catalysed by prephenate dehydratase: SporoP33_01370.
(3) Phenylpyruvate <=> L-Phenylalanine. L-Phenylalanine + 2-Oxoglutarate <=> Phenylpyruvate + L-Glutamate (R00694, EC 2.6.1.1, 2.6.1.9). Catalysed by aspartate aminotransferase: SporoP33_15255; histidinol-phosphate aminotransferase: SporoP33_02890, SporoP33_15145.

Reaction sequence 4:
(1) Chorismate <=> Prephenate. Reaction R01715 (SporoP33_15140, SporoP33_01375, SporoP33_02485), as in step 1 of reaction sequence 3.
(2) Prephenate <=> 3-(4-Hydroxyphenyl)pyruvate. Prephenate + NAD+ <=> 3-(4-Hydroxyphenyl)pyruvate + CO2 + NADH + H+ (R01728, EC 1.3.1.12). Catalysed by prephenate dehydrogenase: SporoP33_15150.
(3) 3-(4-Hydroxyphenyl)pyruvate <=> L-Tyrosine. L-Tyrosine + 2-Oxoglutarate <=> 3-(4-Hydroxyphenyl)pyruvate + L-Glutamate (R00734, EC 2.6.1.1, 2.6.1.9). Catalysed by aspartate aminotransferase: SporoP33_15255; histidinol-phosphate aminotransferase: SporoP33_02890, SporoP33_15145.

Further reactions:
- L-Arogenate => L-Phenylalanine. L-Arogenate <=> L-Phenylalanine + H2O + CO2 (R00691, EC 4.2.1.51). Catalysed by prephenate dehydratase: SporoP33_01370.
- Indoleglycerol phosphate <=> Indole. Indoleglycerol phosphate <=> Indole + D-Glyceraldehyde 3-phosphate (R02340, EC 4.2.1.20). Catalysed by tryptophan synthase alpha chain: SporoP33_08185; tryptophan synthase beta chain: SporoP33_08190.
- Indole => L-Tryptophan. L-Serine + Indole <=> L-Tryptophan + H2O (R00674, EC 4.2.1.20). Catalysed by tryptophan synthase alpha chain: SporoP33_08185; tryptophan synthase beta chain: SporoP33_08190.

The pathway described above: Phenylalanine, tyrosine and tryptophan biosynthesis - Sporosarcina sp. P33
KEGG pathway spor00400
Class: Metabolism > Amino acid metabolism

Modules complete in this genome:
- Shikimate pathway, phosphoenolpyruvate + erythrose-4P => chorismate (M00022)
